One subsystem of 2766967.3 (emmamglass/ProbioticsAndWomensHealth), a genome-scale metabolic model of Eikenella glucosivorans: 3 reactions and 2 genes.
The model file names no subsystems; reactions are grouped by the subsystem or pathway that their identifiers have in BiGG, VMH, KEGG or MetaCyc, so a group may be only a fragment of its pathway.
The model names genes by KEGG entries, such as nha:Nham_0782. These are probably homologs, not this organism's own genes.

reaction | equation | compartment | EC | gene rule | PMID
Acyl-Coa Oxidase | Myristoyl-CoA + O2 => H2O2 + (2E)-Tetradecenoyl-CoA | cytosol | 1.3.3.6 | nha:Nham_0782 | -
Acyl-Coa Oxidase | Palmitoyl-CoA + O2 => H2O2 + (2E)-Hexadecenoyl-CoA | cytosol | 1.3.3.6 | nha:Nham_0782 | -
Acyl-Coa Oxidase | Hexanoyl-CoA + O2 => H2O2 + (2E)-Hexenoyl-CoA | cytosol | 1.3.3.6 | nha:Nham_0782 or ctc:CTC_01387 | -

Subsystem: fatty acid beta-oxidation II (peroxisome)